A KEGG organism pathway
Organism: Brettanomyces nanus (Eukaryotes > Fungi > Ascomycetes > Pichiomycetes)
The steps and any description are KEGG's general ones. This genome's genes are matched to them by orthology.

Reaction sequence 1:
Step 1: Sulfate <=> Adenylyl sulfate. ATP + Sulfate <=> Diphosphate + Adenylyl sulfate (R00529, EC 2.7.7.4). Catalysed by sulfate adenylyltransferase: FOA43_000398.
Step 2: Adenylyl sulfate => 3'-Phosphoadenylyl sulfate. ATP + Adenylyl sulfate <=> ADP + 3'-Phosphoadenylyl sulfate (R00509, EC 2.7.1.25). Catalysed by adenylylsulfate kinase: MET14 (FOA43_003013).
Step 3: 3'-Phosphoadenylyl sulfate => Sulfite. Thioredoxin + 3'-Phosphoadenylyl sulfate <=> Thioredoxin disulfide + Sulfite + Adenosine 3',5'-bisphosphate (R02021, EC 1.8.4.8). Catalysed by phosphoadenosine phosphosulfate reductase: MET16 (FOA43_004535).
Step 4: Sulfite <=> Hydrogen sulfide. Hydrogen sulfide + 3 NADP+ + 3 H2O <=> Sulfite + 3 NADPH + 3 H+ (R00858, EC 1.8.1.2). Catalysed by sulfite reductase (NADPH) flavoprotein alpha-component: FOA43_002761; sulfite reductase (NADPH) hemoprotein beta-component: FOA43_004792.

Further reactions:
- O-Acetyl-L-serine + Hydrogen sulfide => L-Cysteine. O-Acetyl-L-serine + Hydrogen sulfide <=> L-Cysteine + Acetate (R00897, EC 2.5.1.47). Catalysed by cysteine synthase: FOA43_003124, FOA43_003197, MCY1 (FOA43_001730); O-acetylhomoserine/O-acetylserine sulfhydrylase: FOA43_003555.
- Sulfate <=> Adenylyl sulfate. ADP + Sulfate <=> Orthophosphate + Adenylyl sulfate (R00530, EC 2.7.7.5). Catalysed by sulfate adenylyltransferase (ADP) / ATP adenylyltransferase: FOA43_000948.
- 3'-Phosphoadenylyl sulfate => Adenylyl sulfate. 3'-Phosphoadenylyl sulfate + H2O <=> Adenylyl sulfate + Orthophosphate (R00508, EC 3.1.3.7). Catalysed by 3'(2'), 5'-bisphosphate nucleotidase: FOA43_003303.
- O-Succinyl-L-homoserine + Hydrogen sulfide => Succinate + L-Homocysteine. O-Succinyl-L-homoserine + Hydrogen sulfide <=> L-Homocysteine + Succinate (R01288, EC 2.5.1.48). Catalysed by cystathionine gamma-synthase: FOA43_002910.
- Thiosulfate => Sulfite. Thiosulfate + Cyanide ion <=> Sulfite + Thiocyanate (R01931, EC 2.8.1.1). Catalysed by thiosulfate/3-mercaptopyruvate sulfurtransferase: FOA43_001415.
- L-Homoserine => O-Succinyl-L-homoserine. Succinyl-CoA + L-Homoserine <=> CoA + O-Succinyl-L-homoserine (R01777, EC 2.3.1.46). Catalysed by homoserine O-acetyltransferase/O-succinyltransferase: FOA43_004647.

The pathway described above: Sulfur metabolism - Brettanomyces nanus
KEGG pathway bnn00920
Class: Metabolism > Energy metabolism

Sulfur is an essential element for life and the metabolism of organic sulfur compounds plays an important role in the global sulfur cycle. Sulfur occurs in various oxidation states ranging from +6 in sulfate to -2 in sulfide (H2S). Sulfate reduction can occur in both an energy consuming assimilatory pathway and an energy producing dissimilatory pathway. The assimilatory pathway, which is found in a wide range of organisms, produces reduced sulfur compounds for the biosynthesis of S-containing amino acids and does not lead to direct excretion of sulfide. In the dissimilatory pathway, which is restricted to obligatory anaerobic bacterial and archaeal lineages, sulfate (or sulfur) is the terminal electron acceptor of the respiratory chain producing large quantities of inorganic sulfide. Both pathways start from the activation of sulfate by reaction with ATP to form adenylyl sulfate (APS). In the assimilatory pathway APS is converted to 3'-phosphoadenylyl sulfate (PAPS) and then reduced to sulfite, and sulfite is further reduced to sulfide by the assimilatory sulfite reductase. In the dissimilatory pathway APS is directly reduced to sulfite, and sulfite is further reduced to sulfide by the dissimilatory sulfite reductase. The capacity for oxidation of sulfur is quite widespread among bacteria and archaea, comprising phototrophs and chemolithoautotrophs. The SOX (sulfur-oxidation) system is a well-known sulfur oxidation pathway and is found in both photosynthetic and non-photosynthetic sulfur-oxidizing bacteria. Green sulfur bacteria and purple sulfur bacteria carry out anoxygenic photosynthesis with reduced sulfur compounds such as sulfide and elemental sulfur, as well as thiosulfate (in some species with the SOX system), as the electron donor for photoautotrophic growth. In some chemolithoautotrophic sulfur oxidizers (such as Thiobacillus denitrificans), it has been suggested that dissimilatory sulfur reduction enzymes operate in the reverse direction, forming a sulfur oxidation pathway from sulfite to APS and then to sulfate.

Modules complete in this genome:
- Assimilatory sulfate reduction, sulfate => H2S (M00176)
